Organism: Mus musculus (translated from human by orthology)
Evidence: text mining, prediction, high-throughput screens or automatic expansion of pathway diagrams; not curated as such by hand

Text-mined or predicted regulation:
- Transcription factors without a cited paper, each regulates transcription of [this gene product]: Cebpa, E2f1, Egr1, Fos, Foxa1, Stat1, Tfap2c, Tp53, Znf263 [PAZAR, DoRothEA confidence D]; E2f7, Zc3h8 [ReMap, DoRothEA confidence D]

Target: Cpa5
Identifier: Q8R4H4
Protein name: Carboxypeptidase A5